# Two-component system - Halapricum salinum
KEGG pathway hsn02020
Organism: Halapricum salinum (Prokaryotes > Archaea > Methanobacteriota > Halapricum)
Genes are placed on KEGG's reference pathway by orthology. The organism may not use every step.
Class: Environmental Information Processing > Signal transduction

Two-component signal transduction systems enable bacteria to sense, respond, and adapt to changes in their environment or in their intracellular state. Each two-component system consists of a sensor protein-histidine kinase (HK) and a response regulator (RR). In the prototypical two-component pathway, the sensor HK phosphorylates its own conserved His residue in response to a signal(s) in the environment. Subsequently, the phosphoryl group of HK is transferred onto a specific Asp residue on the RR. The activated RR can then effect changes in cellular physiology, often by regulating gene expression. Two-component pathways thus often enable cells to sense and respond to stimuli by inducing changes in transcription.

## Interactions and regulation (reference wiring, genes placed by orthology)
- Zinc cation/Lead is linked to DV733_10885 [zraS] (relation type not given).
- The complex of DV733_04815 [cheA] + DV733_00025 [mcp] group (DV733_00025 [mcp], DV733_04990 [mcp], DV733_00650 [mcp], DV733_05620 [mcp], DV733_01400 [mcp], DV733_14640 [mcp], DV733_10735 [mcp], DV733_02400 [mcp], DV733_11640 [mcp], DV733_12915 [mcp]) + DV733_04825 [cheW]/DV733_13315 [cheW]/DV733_11645 [cheW] activates DV733_04870 [cheY] and DV733_04820 [cheB] by phosphorylation.
- DV733_04820 [cheB] inhibits DV733_00025 [mcp] group by demethylation.
- DV733_04810 [cheR] activates DV733_00025 [mcp] group by methylation.

## Genes
- DV733_05325: phosphate ABC transporter substrate-binding protein [K02040]
- DV733_10280: phosphate ABC transporter substrate-binding protein [K02040]
- DV733_12440: cytochrome-c-aa3 oxidase assembly factor CtaA [K02259; EC 1.17.99.9]
- DV733_14405: CoA ester lyase [K01644; EC 4.1.3.34]
- DV733_11825: triphosphoribosyl-dephospho-CoA synthase [K05966; EC 2.4.2.52]
- DV733_07250: P-II family nitrogen regulator [K04751]
- glnA (DV733_05495): type I glutamate--ammonia ligase [K01915; EC 6.3.1.2]
- DV733_10885: sensor histidine kinase [K07709; EC 2.7.13.3]
- DV733_16910: thiolase domain-containing protein [K00626; EC 2.3.1.9]
- DV733_01410: thiolase family protein [K00626; EC 2.3.1.9]
- DV733_04810: protein-glutamate O-methyltransferase CheR [K00575; EC 2.1.1.80]
- DV733_00025: methyl-accepting chemotaxis protein [K03406]
- DV733_04990: methyl-accepting chemotaxis protein [K03406]
- DV733_00650: methyl-accepting chemotaxis protein [K03406]
- DV733_05620: methyl-accepting chemotaxis protein [K03406]
- DV733_01400: methyl-accepting chemotaxis protein [K03406]
- DV733_14640: methyl-accepting chemotaxis protein [K03406]
- DV733_10735: chemotaxis protein [K03406]
- DV733_02400: methyl-accepting chemotaxis protein [K03406]
- DV733_11640: HAMP domain-containing protein [K03406]
- DV733_12915: methyl-accepting chemotaxis protein [K03406]
- DV733_04825: chemotaxis protein CheW [K03408]
- DV733_13315: chemotaxis protein CheW [K03408]
- DV733_11645: chemotaxis protein CheW [K03408]
- DV733_04815: chemotaxis protein CheA [K03407; EC 2.7.13.3]
- DV733_04870: response regulator [K03413]
- DV733_04820: chemotaxis response regulator protein-glutamate methylesterase [K03412; EC 3.1.1.61, 3.5.1.44]
- DV733_07050: cytochrome ubiquinol oxidase subunit I [K00425; EC 7.1.1.7]
- DV733_07055: cytochrome d ubiquinol oxidase subunit II [K00426; EC 7.1.1.7]

## Compounds on the reference map, across all species
Oxygen; Orthophosphate; L-Glutamate; D-Glucose; Manganese; Oxaloacetate; Zinc cation; Succinate; L-Aspartate; L-Glutamine; Copper; Nitrite; D-Glucose 6-phosphate; Fumarate; (S)-Malate; Citrate; Acetoacetate; CO; Potassium cation; Nitrate; Hydrogen; Nickel; Magnesium cation; Ubiquinone; Nitric oxide; L-Noradrenaline; Nitrogen; L-Adrenaline; Menaquinone; L-Fucose; Trimethylamine N-oxide; Bacitracin; Tetrathionate; (3R)-3-Hydroxydodecanoyl-[acyl-carrier protein]; 2-Demethylmenaquinone; Fe-enterobactin; Vancomycin; Lead; Polymyxin B; N-(3-(S)-Hydroxybutyryl)homoserine lactone; 3-Hydroxy-palmitic acid methyl ester; Ramoplanin A2; Colistin sulfate; Fe3+; AI-2; 3',5'-Cyclic diGMP; CAI-1; 12-Methyltetradecanoic acid; cis-11-Methyl-2-dodecenoic acid; AIP-1; CSP; AIP-2; AIP-3; AIP-4; AgrD1 peptide

## Related pathways
- Oxidative phosphorylation; Nitrogen metabolism; Bacterial chemotaxis; Bacterial secretion system
